Organism: Brassica oleracea
Source: PlantRegMap (part 7 of 11)

Genes with the motif in their promoter, continued:
LOC106342401, LOC106336816, LOC106327434, LOC106343195, LOC106324133, LOC106340227, LOC106304582, LOC106327855, LOC106342438, LOC106301235, LOC106331470, LOC106334487, LOC106335021, LOC106329416, LOC106313133, LOC106334618, LOC106298785, LOC106303699, LOC106344219, LOC106323150, LOC106332053, LOC106329392, LOC106320588, LOC106294409, LOC106331528,
LOC106327858, LOC106330997, LOC106316251, LOC106344679, LOC106304595, LOC106311917, LOC106299196, LOC106303861, LOC106328459, LOC106296460, LOC106292698, LOC106339370, LOC106326530, LOC106318453, LOC106310153, LOC106313849, LOC106301911, LOC106329245, LOC106303468, LOC106306915, LOC106308898, LOC106331298, LOC106301427, LOC106305959, LOC106296954,
LOC106309810, LOC106343626, LOC106344304, LOC106327992, LOC106315570, LOC106339624, LOC106323005, LOC106330880, LOC106327224, LOC106342880, LOC106320796, LOC106301639, LOC106313815, LOC106313646, LOC106335037, LOC106331849, LOC106316500, LOC106305738, LOC106302599, LOC106319253, LOC106325402, LOC106300450, LOC106303406, LOC106337642, LOC106315225,
LOC106315851, LOC106307271, LOC106298304, LOC106324773, LOC106337579, LOC106295295, LOC106321360, LOC106337631, LOC106298872, LOC106306188, LOC106318242, LOC106298004, LOC106332535, LOC106298970, LOC106331881, LOC106338691, LOC106296736, LOC106328468, LOC106343642, LOC106310504, LOC106318554, LOC106314157, LOC106330522, LOC106331893, LOC106338683,
LOC106324602, LOC106318596, LOC106298538, LOC106309494, LOC106336473, LOC106329680, LOC106326262, LOC106297106, LOC106313648, LOC106344504, LOC106297448, LOC106301767, LOC106328356, LOC106310789, LOC106339672, LOC106293733, LOC106327302, LOC106303052, LOC106308483, LOC106321037, LOC106308288, LOC106316258, LOC106316281, LOC106340169, LOC106307790,
LOC106327256, LOC106295248, LOC106339553, LOC106298511, LOC106306033, LOC106295477, LOC106343015, LOC106343748, LOC106314655, LOC106342054, LOC106332717, LOC106337191, LOC106323325, LOC106296012, LOC106292796, LOC106342621, LOC106297725, LOC106336574, LOC106326629, LOC106315613, LOC106334790, LOC106341285, LOC106299032, LOC106309976, LOC106306431,
LOC106293359, LOC106303469, LOC106326261, LOC106313722, LOC106319053, LOC106294700, LOC106333696, LOC106306455, LOC106310958, LOC106325443, LOC106295257, LOC106339948, LOC106299741, LOC106342631, LOC106324816, LOC106337333, orf101c, LOC106297321, LOC106337046, LOC106308244, LOC106295369, LOC106343275, LOC106303651, LOC106324417, LOC106307905,
LOC106334659, LOC106315602, LOC106326746, LOC106313208, LOC106294867, LOC106338873, LOC106336025, LOC106294021, LOC106295504, LOC106331964, LOC106316782, LOC106307122, LOC106332202, LOC106337759, LOC106343258, LOC106293068, LOC106298642, LOC106304007, LOC106334562, LOC106298725, LOC106321090, LOC106329637, LOC106325062, LOC106321048, LOC106332342,
LOC106318182, LOC106300932, LOC106337847, LOC106304364, LOC106312421, LOC106315368, LOC106334737, LOC106298051, LOC106311599, LOC106313779, LOC106300579, LOC106305891, LOC106306654, nad6, LOC106303352, LOC106336586, LOC106339835, LOC106315556, LOC106319959, LOC106298139, LOC106301022, LOC106343771, LOC106317203, TRNAA-AGC, orf128,
LOC106293137, LOC106301369, LOC106333412, LOC106314199, LOC106316329, LOC106341445, LOC106336411, LOC106308287, LOC106292787, LOC106294119, LOC106304773, LOC106296316, LOC106328909, LOC106298159, LOC106330280, LOC106296217, LOC106327918, LOC106296860, LOC106334593, LOC106325658, LOC106292325, LOC106313210, LOC106317745, LOC106323075, LOC106299977,
LOC106319499, LOC106318091, LOC106337517, LOC106298148, LOC106298685, LOC106324641, LOC106338606, LOC106309334, LOC106303802, LOC106309225, LOC106307251, LOC106316100, LOC106309260, LOC106293636, LOC106328629, LOC106302273, LOC106329255, LOC106297104, LOC106332613, LOC106330877, LOC106340039, LOC106294480, LOC106328200, LOC106296530, LOC106318874,
LOC106321411, LOC106315530, LOC106303350, LOC106310486, LOC106344935, LOC106340936, LOC106307059, LOC106308511, LOC106328223, LOC106342704, LOC106306718, LOC106309058, LOC106317933, LOC106332940, LOC106307435, LOC106296360, LOC106343992, LOC106298222, LOC106318145, LOC106327561, LOC106340948, LOC106299132, LOC106328087, LOC106318837, LOC106322695,
LOC106337889, LOC106327847, LOC106343501, LOC106333057, LOC106307795, LOC106342628, LOC106319064, LOC106335491, LOC106300336, LOC106341568, LOC106311491, LOC106329393, LOC106334829, LOC106297121, LOC106328044, LOC106315961, LOC106295291, LOC106341298, LOC106340741, LOC106303927, LOC106332164, LOC106305298, LOC106301145, LOC106295097, LOC106342693,
LOC106313206, LOC106312269, LOC106339974, LOC106298758, LOC106298360, LOC106327801, LOC106319679, LOC106303442, LOC106344310, LOC106344232, LOC106310046, LOC106325025, LOC106316994, LOC106295239, LOC106337352, LOC106318373, LOC106331144, LOC106310083, LOC106332063, LOC106296280, LOC106296504, LOC106339848, LOC106305091, LOC106308904, LOC106335239,
LOC106306045, LOC106302765, LOC106300286, LOC106300681, LOC106333839, LOC106307033, LOC106334779, LOC106303193, LOC106309812, LOC106296567, LOC106327950, LOC106304314, LOC106294803, LOC106301994, LOC106294482, LOC106301224, LOC106327795, LOC106315405, LOC106295450, LOC106310719, LOC106334682, LOC106300271, LOC106328030, LOC106318792, LOC106345138,
LOC106321610, LOC106311827, LOC106336023, LOC106305726, LOC106328140, LOC106342322, LOC106320284, LOC106295160, LOC106305378, LOC106310689, LOC106330811, LOC106314343, LOC106332875, LOC106326398, LOC106323319, LOC106293119, LOC106301110, LOC106318549, LOC106321161, LOC106343096, LOC106333602, LOC106303536, LOC106340089, LOC106331899, LOC106343893,
LOC106305724, LOC106342121, LOC106307993, LOC106312631, LOC106300720, LOC106343780, LOC106328549, LOC106344608, LOC106295184, LOC106344299, LOC106316481, LOC106331605, LOC106311041, LOC106304570, LOC106333111, LOC106298262, LOC106310746, LOC106332616, LOC106323203, LOC106306088, LOC106339394, LOC106306952, LOC106303509, LOC106303924, LOC106325543,
LOC106324167, LOC106328148, LOC106341696, LOC106313401, LOC106306800, LOC106295658, LOC106295405, LOC106310974, LOC106335391, LOC106323940, LOC106331786, LOC106304298, LOC106328736, LOC106312866, LOC106303512, LOC106328368, LOC106301539, LOC106305087, LOC106294086, LOC106304236, LOC106340878, LOC106304464, LOC106336829, LOC106339919, LOC106341967,
LOC106341037, LOC106327480, LOC106342076, LOC106337067, LOC106328563, LOC106305643, LOC106303455, LOC106300596, LOC106326964, LOC106316806, LOC106324183, LOC106304641, LOC106306004, LOC106319028, LOC106328639, LOC106324912, LOC106337363, LOC106299238, LOC106305714, LOC106294904, LOC106342913, LOC106314496, LOC106340676, LOC106330121, LOC106327693,
LOC106310509, LOC106330023, LOC106296497, LOC106292282, LOC106307278, LOC106334267, LOC106338375, LOC106326976, LOC106333306, LOC106342737, LOC106339156, LOC106328990, LOC106305486, LOC106300492, LOC106305862, LOC106327060, LOC106294352, LOC106340786, LOC106332960, LOC106340457, LOC106341987, LOC106299622, LOC106308778, LOC106315788, LOC106313909,
LOC106341856, LOC106328338, LOC106323704, LOC106328116, LOC106320509, LOC106297261, LOC106306183, LOC106320593, LOC106292364, LOC106344481, LOC106322812, LOC106313459, LOC106324753, LOC106304642, LOC106293456, LOC106324581, LOC106330266, LOC106303800, LOC106327202, LOC106316458, LOC106335650, LOC106296549, LOC106342084, LOC106333154, LOC106325954,
LOC106323694, LOC106318594, LOC106298523, LOC106315958, LOC106296065, LOC106304891, LOC106309716, LOC106301335, LOC106293574, LOC106328094, LOC106312255, LOC106306840, LOC106321082, LOC106332522, LOC106323668, LOC106335256, LOC106318828, LOC106320399, LOC106303589, LOC106303039, LOC106311248, LOC106343545, LOC106325941, LOC106304253, LOC106333349,
LOC106338584, LOC106306998, LOC106331120, LOC106312100, LOC106307868, LOC106327996, LOC106310169, LOC106328399, LOC106329099, LOC106325615, LOC106319761, LOC106318952, LOC106300796, LOC106308967, LOC106311673, LOC106334751, LOC106319597, LOC106310287, LOC106329409, LOC106301673, LOC106301920, LOC106324961, LOC106295345, LOC106295785, LOC106333268,
LOC106341599, LOC106304408, LOC106333017, LOC106296263, LOC106326054, TRNAR-CCU, LOC106306523, LOC106328005, LOC106330310, LOC106303713, LOC106323010, LOC106340180, LOC106297589, LOC106327216, LOC106321042, LOC106296637, LOC106337745, LOC106304746, LOC106299086, LOC106330435, LOC106330267, LOC106318233, LOC106333762, LOC106307806, LOC106298155,
LOC106333444, LOC106338668, LOC106326099, LOC106337884, LOC106333597, LOC106311333, LOC106311360, LOC106319774, LOC106306477, LOC106315795, LOC106309608, LOC106317197, LOC106298539, LOC106293910, LOC106342419, LOC106311871, LOC106340438, LOC106332852, LOC106329338, LOC106338312, LOC106313004, LOC106313421, LOC106298569, LOC106320494, LOC106310404,
LOC106292946, LOC106307195, LOC106320982, LOC106305031, LOC106343393, LOC106341152, LOC106311748, LOC106318109, LOC106317282, LOC106315054, LOC106333608, LOC106302759, LOC106344688, LOC106340377, LOC106341221, LOC106311287, LOC106320106, LOC106299078, LOC106342805, LOC106306865, LOC106299020, LOC106310438, LOC106318047, LOC106318545, LOC106299768,
LOC106331765, LOC106333027, LOC106308226, LOC106301370, TRNAK-UUU, LOC106293410, LOC106337208, LOC106325858, LOC106332771, LOC106324192, LOC106300419, LOC106322853, LOC106295547, LOC106304929, LOC106295296, LOC106311806, LOC106305944, LOC106325454, LOC106339750, LOC106332482, LOC106317588, LOC106326157, LOC106328193, LOC106307330, LOC106330107,
LOC106340301, LOC106322827, LOC106344835, LOC106307093, LOC106324122, LOC106293971, LOC106300078, LOC106339373, LOC106304543, LOC106308395, LOC106323848, LOC106297848, LOC106327101, LOC106331201, LOC106318929, LOC106328868, LOC106303734, LOC106335729, LOC106328069, LOC106328728, LOC106334905, LOC106296148, LOC106293201, LOC106299030, LOC106330638,
LOC106294463, LOC106292597, LOC106331100, LOC106303475, LOC106302600, LOC106315806, LOC106298438, LOC106315025, LOC106340954, LOC106328204, LOC106336213, LOC106297652, LOC106327903, LOC106344716, LOC106318476, LOC106341259, LOC106328166, LOC106298241, LOC106321006, LOC106296347, LOC106319437, LOC106295022, LOC106330419, LOC106313354, LOC106294828,
LOC106312109, LOC106330500, LOC106339526, LOC106300156, LOC106340657, LOC106294967, LOC106319419, LOC106344542, LOC106338143, LOC106296740, LOC106321563, LOC106343166, LOC106313243, LOC106320165, LOC106342758, LOC106342285, LOC106296635, LOC106339791, LOC106333610, LOC106299464, LOC106315847, LOC106301670, LOC106309706, LOC106325182, LOC106324752,
LOC106312031, LOC106326447, LOC106319440, LOC106322156, LOC106328448, LOC106315903, LOC106297587, LOC106316207, LOC106310357, LOC106315708, LOC106312903, LOC106293650, LOC106300989, LOC106341865, LOC106326123, LOC106306330, LOC106300042, LOC106309749, LOC106326716, LOC106339126, LOC106335841, LOC106300867, LOC106322571, LOC106329199, LOC106327638,
LOC106306994, LOC106305719, LOC106297310, LOC106315311, LOC106304931, LOC106300837, LOC106323583, LOC106292596, LOC106293212, LOC106317796, LOC106299842, LOC106298168, LOC106324306, LOC106301451, LOC106328662, LOC106302387, LOC106311845, LOC106344274, LOC106293963, LOC106324659, LOC106314327, LOC106330453, LOC106302263, LOC106340078, LOC106336872,
LOC106331267, LOC106335612, LOC106334490, LOC106312022, LOC106315630, LOC106321795, LOC106324962, LOC106337773, LOC106331660, LOC106306034, LOC106301926, LOC106318572, LOC106344749, LOC106317834, LOC106326135, LOC106332310, LOC106344134, LOC106311828, LOC106318122, LOC106343698, LOC106337318, LOC106308916, LOC106294993, LOC106317923, LOC106339035,
LOC106317639, LOC106309157, LOC106341772, LOC106327606, LOC106333358, LOC106325064, LOC106316735, LOC106296923, LOC106343484, LOC106294063, LOC106307488, LOC106322612, LOC106333343, LOC106339986, LOC106313009, LOC106307502, LOC106307298, LOC106317646, LOC106301443, LOC106339608, LOC106317065, LOC106299514, LOC106318519, LOC106325351, LOC106303142,
LOC106295439, LOC106308816, LOC106295741, LOC106317955, LOC106312542, LOC106319544, LOC106294629, LOC106344997, LOC106293810, LOC106341882, LOC106319848, LOC106320543, LOC106325366, LOC106337097, LOC106294530, LOC106312578, LOC106306577, LOC106298060, LOC106302854, LOC106337100, LOC106319194, LOC106338883, LOC106341846, LOC106321307, LOC106330909,
LOC106295648, LOC106296569, LOC106298709, LOC106307422, LOC106292732, LOC106307404, LOC106339872, LOC106330868, LOC106306166, LOC106307516, LOC106323208, LOC106293021, LOC106326748, LOC106323359, LOC106292444, LOC106313188, LOC106332541, LOC106296966, LOC106309750, LOC106317606, LOC106310770, LOC106310797, LOC106335782, LOC106313656, LOC106328702,
LOC106317445, LOC106343486, LOC106297056, LOC106338738, LOC106332351, LOC106341062, LOC106313451, LOC106327852, LOC106334784, LOC106293009, LOC106305069, LOC106297103, LOC106331585, LOC106325939, LOC106295106, LOC106302311, LOC106319211, LOC106314282, LOC106305640, LOC106318283, LOC106341096, LOC106333464, LOC106324891, LOC106293076, LOC106311970,
LOC106304968, LOC106315443, LOC106296796, LOC106343868, LOC106304644, LOC106304191, LOC106323939, LOC106312035, LOC106292695, LOC106313708, LOC106335662, LOC106318507, LOC106307852, LOC106299672, LOC106327393, LOC106344700, LOC106319753, LOC106311864, LOC106338059, LOC106317990, LOC106293856, LOC106300300, LOC106339368, LOC106300991, LOC106320679,
LOC106321005, LOC106312274, LOC106313441, LOC106322762, LOC106338925, LOC106335039, LOC106326153, LOC106297285, LOC106340192, LOC106326100, LOC106325016, LOC106333442, LOC106312852, LOC106343380, LOC106293851, LOC106339050, LOC106309518, LOC106305732, LOC106337615, LOC106339003, LOC106320691, LOC106295762, LOC106329970, LOC106328212, LOC106303012,
LOC106311504, LOC106305133, LOC106339561, LOC106312026, LOC106311919, LOC106322954, LOC106292991, LOC106292495, LOC106295412, LOC106310960, LOC106307174, LOC106308359, LOC106343903, LOC106292166, LOC106296303, LOC106311847, LOC106329222, LOC106300299, LOC106337981, LOC106335168, LOC106311814, LOC106323496, LOC106339773, LOC106293290, LOC106327190,
LOC106295993, LOC106311267, LOC106335888, LOC106300943, LOC106328339, LOC106301324, LOC106300948, LOC106337562, LOC106324895, LOC106333038, LOC106303511, LOC106313780, LOC106323536, LOC106300915, LOC106311588, LOC106336093, LOC106321629, LOC106312019, LOC106328944, LOC106301056, LOC106319736, LOC106300184, LOC106334468, LOC106308724, LOC106296628,
LOC106313796, LOC106331395, LOC106315509, LOC106296128, LOC106339205, LOC106343099, LOC106331599, LOC106337595, LOC106325448, LOC106307130, LOC106333983, LOC106315707, LOC106299920, LOC106303856, LOC106305191, LOC106326249, LOC106326021, LOC106344634, LOC106308516, LOC106337628, LOC106305209, LOC106322791, LOC106302480, LOC106316400, LOC106331531,
LOC106343865, LOC106333276, LOC106324735, LOC106301822, LOC106334471, LOC106344068, LOC106313926, LOC106342503, LOC106299482, LOC106307694, LOC106318294, LOC106310757, LOC106326820, LOC106329131, LOC106342146, LOC106316186, LOC106337572, LOC106334953, LOC106344916, LOC106335707, LOC106320216, LOC106310635, LOC106313175, LOC106342935, LOC106326973,
LOC106306827, LOC106309585, LOC106304402, LOC106324957, LOC106320153, LOC106321075, LOC106295839, LOC106313200, LOC106340045, LOC106315458, LOC106313021, LOC106330386, LOC106295991, LOC106330823, LOC106315959, LOC106340589, LOC106315933, LOC106305014, LOC106293377, LOC106312744, LOC106323104, LOC106331495, LOC106338861, LOC106294363, LOC106335401,
LOC106307227, LOC106300877, LOC106334613, LOC106315050, LOC106336834, LOC106332201, LOC106339429, LOC106326804, LOC106306189, LOC106311982, LOC106322461, LOC106329053, LOC106337568, LOC106300374, LOC106332892, LOC106303868, LOC106297594, LOC106299351, LOC106310212, LOC106340480, LOC106306703, LOC106328793, LOC106337443, LOC106305253, LOC106322978,
LOC106307486, LOC106303921, LOC106336511, LOC106335125, LOC106297522, LOC106310514, LOC106297359, LOC106342356, LOC106330951, LOC106329288, LOC106306203, LOC106293318, LOC106342329, LOC106313553, LOC106295585, LOC106313789, LOC106317098, LOC106312148, LOC106340848, rps4, LOC106292419, LOC106312299, LOC106301488, LOC106315605, LOC106307160,
LOC106319397, LOC106342808, LOC106344825, LOC106319274, LOC106300237, LOC106305949, LOC106312201, LOC106328535, LOC106338850, LOC106304424, LOC106319199, LOC106296972, LOC106301152, LOC106296367, LOC106324680, LOC106323466, LOC106327369, LOC106335087, LOC106330003, LOC106323828, LOC106314915, LOC106320967, LOC106295436, LOC106327886, LOC106305961,
LOC106324462, LOC106306649, LOC106325384, LOC106295667, LOC106318999, LOC106309022, LOC106301535, LOC106306163, LOC106298315, LOC106328504, LOC106292777, LOC106300705, LOC106300496, LOC106313775, LOC106335150, LOC106343310, LOC106299188, LOC106309245, LOC106343203, LOC106305410, LOC106319640, LOC106310538, LOC106335223, LOC106304878, LOC106325895,
LOC106312321, LOC106316828, LOC106294580, LOC106305593, LOC106329201, LOC106314491, LOC106325932, LOC106320556, LOC106332174, LOC106318391, LOC106341264, LOC106295208, LOC106318113, LOC106302899, LOC106315574, LOC106311985, LOC106334939, LOC106321465, LOC106314916, LOC106318322, LOC106307692, LOC106293872, LOC106329141, LOC106326765, LOC106305655,
LOC106333438, LOC106331591, LOC106320388, LOC106325859, LOC106329709, LOC106300798, LOC106293151, LOC106306580, LOC106294134, LOC106306235, LOC106329765, LOC106316017, LOC106296180, LOC106309289, LOC106334058, LOC106327648, LOC106299773, LOC106305766, LOC106325499, LOC106307414, LOC106301213, LOC106312856, LOC106327675, LOC106327061, LOC106320158,
LOC106304721, LOC106341663, LOC106305401, LOC106319730, LOC106317253, LOC106327969, LOC106305469, LOC106306978, LOC106342020, LOC106326665, LOC106294148, LOC106300275, LOC106326237, LOC106315697, LOC106309874, LOC106308720, LOC106318169, LOC106309312, LOC106316358, LOC106329186, LOC106313231, LOC106296718, LOC106326713, LOC106340348, LOC106327953,
LOC106341014, LOC106308604, LOC106341750, LOC106340793, LOC106300170, LOC106303216, LOC106323504, LOC106327086, LOC106342204, LOC106327069, LOC106298478, LOC106296173, LOC106336235, LOC106303661, LOC106320808, LOC106333573, LOC106335875, LOC106308158, LOC106343156, LOC106316291, LOC106337034, LOC106306177, LOC106309196, LOC106319201, LOC106331588,
LOC106337013, LOC106312286, LOC106302463, LOC106332683, LOC106308063, LOC106333994, LOC106312574, LOC106306710, LOC106325226, LOC106328573, LOC106305641, LOC106329012, LOC106339933, LOC106311006, LOC106325598, LOC106337811, LOC106318935, LOC106299865, LOC106326455, LOC106293067, LOC106329516, LOC106312846, LOC106329668, LOC106318069, LOC106307606,
LOC106313473, LOC106342384, LOC106327413, LOC106307783, LOC106295088, LOC106318127, LOC106340056, LOC106310711, LOC106318896, LOC106304051, LOC106333613, LOC106323851, LOC106315629, LOC106326348, LOC106327895, LOC106304623, LOC106314335, LOC106320685, LOC106296049, LOC106334009, LOC106337614, LOC106298813, LOC106293743, LOC106342045, LOC106301623,
LOC106318457, LOC106324170, LOC106313551, LOC106312381, LOC106309591, LOC106336294, LOC106305997, LOC106313574, LOC106319561, LOC106301299, LOC106303745, LOC106339260, LOC106337779, LOC106342324, LOC106304041, LOC106311794, LOC106335417, LOC106319213, LOC106295428, LOC106326571, LOC106322963, LOC106343746, LOC106301901, LOC106315736, LOC106329241,
LOC106319537, LOC106294766, LOC106306713, LOC106303660, LOC106313497, LOC106342827, LOC106298063, LOC106298687, LOC106315801, LOC106314100, LOC106305514, LOC106334340, LOC106314172, LOC106296175, LOC106302233, LOC106301852, LOC106316084, LOC106328714, LOC106302516, LOC106330905, LOC106329537, LOC106305008, LOC106318571, LOC106344559, LOC106325260,
LOC106325425, LOC106301341, LOC106337202, LOC106342102, LOC106312113, LOC106318025, LOC106301903, LOC106339918, LOC106305750, LOC106305372, LOC106339761, LOC106333662, LOC106295750, LOC106334627, LOC106342636, LOC106294054, LOC106309774, LOC106294127, LOC106312767, LOC106337812, LOC106324568, LOC106333279, LOC106316320, LOC106314212, LOC106296447,
LOC106299818, LOC106300221, LOC106320169, LOC106342640, LOC106321330, LOC106293893, LOC106342185, LOC106332959, LOC106304320, LOC106313305, LOC106318845, LOC106295223, LOC106299187, LOC106298087, LOC106335398, LOC106334140, LOC106331519, LOC106292268, LOC106307302, LOC106328458, LOC106333153, LOC106293371, LOC106306684, LOC106292461, LOC106344092,
LOC106316834, LOC106335737, LOC106333077, LOC106316855, LOC106319241, LOC106331127, LOC106303706, LOC106322041, LOC106334991, LOC106317903, LOC106312486, LOC106325995, LOC106342035, LOC106323040, LOC106320740, LOC106312637, LOC106308757, LOC106293064, LOC106339044, LOC106343500, LOC106333894, LOC106308498, LOC106331200, LOC106309685, LOC106308474,
LOC106337639, LOC106341752, LOC106293560, LOC106345115, LOC106306061, LOC106327907, LOC106319136, LOC106339146, LOC106306506, LOC106324575, LOC106301205, LOC106304045, LOC106326612, LOC106294100, LOC106299527, LOC106296047, LOC106295356, LOC106336103, LOC106315984, LOC106299795, LOC106306256, LOC106317263, LOC106295244, LOC106297958, LOC106301093,
LOC106322679, LOC106321515, LOC106292285, LOC106340507, LOC106322731, LOC106343925, LOC106307212, LOC106343788, LOC106340510, LOC106294536, LOC106320716, LOC106318927, LOC106294826, LOC106303046, LOC106320528, LOC106301040, LOC106344502, LOC106294094, LOC106294045, LOC106339480, LOC106327814, LOC106328169, LOC106317056, LOC106296844, LOC106332686,
LOC106325283, LOC106323291, LOC106335789, LOC106300199, LOC106323023, LOC106302703, LOC106306558, LOC106294133, LOC106314375, LOC106298592, LOC106310600, LOC106318418, LOC106343647, LOC106339285, LOC106299109, LOC106308070, LOC106310610, LOC106307728, LOC106311922, LOC106319400, LOC106311441, LOC106299361, LOC106326362, LOC106337880, LOC106331137,
LOC106301432, LOC106300884, LOC106325772, LOC106334766, LOC106318773, LOC106341698, LOC106341873, LOC106338327, LOC106296325, LOC106316862, LOC106316176, LOC106333890, LOC106309450, LOC106326086, LOC106335987, LOC106311908, LOC106308453, LOC106317501, LOC106304448, LOC106300566, LOC106301424, LOC106308374, LOC106342977, LOC106319129, LOC106295946,
LOC106306325, LOC106339417, LOC106336785, LOC106334625, LOC106300355, LOC106309445, LOC106310428, LOC106328650, LOC106299249, LOC106317241, LOC106299975, LOC106326383, LOC106313889, LOC106325340, LOC106314845, LOC106306136, LOC106339583, LOC106308884, LOC106342436, LOC106299927, LOC106300404, LOC106318558, LOC106294053, LOC106316760, LOC106337596,
LOC106323191, LOC106333751, LOC106326679, LOC106338700, LOC106323178, LOC106334696, LOC106316168, LOC106318584, LOC106322602, LOC106305132, LOC106332203, LOC106324876, LOC106344051, LOC106339923, LOC106335370, LOC106306962, LOC106297813, LOC106336860, LOC106327206, LOC106306950, LOC106336597, LOC106338563, LOC106294590, LOC106293830, LOC106340679,
TRNAF-GAA, LOC106295288, LOC106300056, LOC106330200, LOC106312571, LOC106304625, LOC106332403, LOC106331129, LOC106304482, LOC106324835, LOC106300698, LOC106297737, LOC106334134, LOC106325254, LOC106328811, LOC106311994, LOC106336713, LOC106303115, LOC106312930, LOC106293344, LOC106344901, LOC106321191, LOC106294238, LOC106310648, LOC106340781,
LOC106325813, LOC106307446, LOC106299168, LOC106324439, LOC106324841, LOC106317945, LOC106297070, LOC106297661, LOC106331694, LOC106297071, LOC106312581, LOC106301555, LOC106314924, LOC106342237, LOC106336879, LOC106300172, LOC106298603, LOC106336512, LOC106299580, LOC106296431, LOC106340795, LOC106324698, LOC106317551, LOC106322568, LOC106294650,
LOC106294794, LOC106303744, LOC106296768, LOC106298861, LOC106324728, LOC106322519, LOC106296163, LOC106336806, LOC106292657, LOC106314940, LOC106310073, LOC106341095, LOC106334508, LOC106335741, LOC106329300, LOC106306643, LOC106326538, LOC106341670, LOC106307071, LOC106338481, LOC106341393, LOC106321598, LOC106341702, LOC106299587, LOC106338902,
LOC106336096, LOC106328244, ccmFC, LOC106310462, LOC106293177, LOC106315913, LOC106312200, LOC106311844, LOC106323467, LOC106311526, LOC106295967, LOC106309910, LOC106343487, LOC106300466, LOC106318316, LOC106342240, LOC106299346, LOC106294030, LOC106293185, LOC106323429, LOC106344840, LOC106293421, LOC106324131, LOC106312823, LOC106310651,
LOC106313400, LOC106307100, LOC106325603, LOC106306875, LOC106305607, LOC106336390, LOC106343839, LOC106292823, LOC106331452, LOC106310862, LOC106331829, LOC106294055, LOC106321796, LOC106294510, LOC106324958, LOC106342494, LOC106311193, LOC106315495, LOC106299794, LOC106298635, LOC106325747, LOC106302289, LOC106313211, LOC106305861, LOC106297212,
LOC106317365, LOC106316119, LOC106314019, LOC106307234, LOC106318517, LOC106292191, LOC106311861, LOC106310258, LOC106339192, LOC106305693, LOC106301051, LOC106335477, LOC106320035, LOC106304417, LOC106332832, LOC106323688, LOC106332617, LOC106296520, LOC106321159, LOC106297151, LOC106344539, LOC106319331, LOC106337274, LOC106302630, LOC106320390,
LOC106299784, LOC106333422, LOC106304092, LOC106341883, LOC106340014, LOC106325403, LOC106300296, LOC106304645, LOC106296508, LOC106337033, LOC106316908, LOC106296856, LOC106339830, LOC106327143, LOC106303641, LOC106314423, LOC106304171, LOC106330799, LOC106331483, LOC106317809, LOC106320950, LOC106298019, LOC106299670, LOC106330115, LOC106319571,
LOC106306229, LOC106303327, LOC106294632, LOC106306447, LOC106319370, LOC106323967, LOC106310594, LOC106307080, LOC106295346, LOC106333213, LOC106315453, LOC106292710, LOC106322942, LOC106316240, LOC106323625, LOC106333604, LOC106315504, LOC106315461, LOC106327845, LOC106309628, LOC106320852, LOC106327379, LOC106340538, LOC106293833, LOC106309930

Regulon: LOC106336934 targets
